Pathway: Protein export - Anatilimnocola aggregata
KEGG pathway aagg03060
Organism: Anatilimnocola aggregata (Prokaryotes > Bacteria > Planctomycetota > Anatilimnocola)
Genes are placed on KEGG's reference pathway by orthology. The organism may not use every step.
Class: Genetic Information Processing > Folding, sorting and degradation

The protein export is the active transport of proteins from the cytoplasm to the exterior of the cell, or to the periplasmic compartment in Gram-negative bacteria. The sec dependent pathway is the general protein export system that transports newly synthesized proteins into or across the cell membrane. The translocation channel is formed from a conserved trimeric membrane protein complex, called the Sec61/SecY complex. The twin-arginine translocation (Tat) pathway is another protein transport system that transports folded proteins in bacteria, archaea, and chloroplasts. Many Tat systems comprise three functionally different membrane proteins, TatA, TatB, and TatC, but TatA and TatE seem to have overlapping functions, with TatA having by far the more important role.

Genes
* secY (ETAA8_55980): Protein translocase subunit SecY [K03076]
* ETAA8_56430: preprotein translocase subunit SecE [K03073]
* ETAA8_59190: bifunctional preprotein translocase subunit SecD/SecF [K12257]
* ETAA8_59200: preprotein translocase subunit YajC [K03210]
* yidC (ETAA8_25990): Membrane protein insertase YidC [K03217]
* ETAA8_11820: preprotein translocase subunit SecA [K03070; EC 7.4.2.8]
* ETAA8_23470: preprotein translocase subunit SecA [K03070; EC 7.4.2.8]
* ffh (ETAA8_48940): Signal recognition particle protein [K03106; EC 3.6.5.4]
* ftsY (ETAA8_44850): Signal recognition particle receptor FtsY [K03110]
* arsA (ETAA8_31600): Arsenical pump-driving ATPase [K01551; EC 7.3.2.7, 7.3.-.-]
* ETAA8_07360: twin arginine translocase protein A [K03116]
* ETAA8_07370: twin arginine translocase protein A [K03116]
* ETAA8_07380: twin arginine translocase protein A [K03116]
* tatC2 (ETAA8_28120): Sec-independent protein translocase protein TatCy [K03118]
* lspA (ETAA8_11190): Lipoprotein signal peptidase [K03101; EC 3.4.23.36]
* ETAA8_66590: lipoprotein signal peptidase [K03101; EC 3.4.23.36]
